TLR10
Organism: Homo sapiens
Evidence: text mining, prediction, high-throughput screens or automatic expansion of pathway diagrams; not curated as such by hand
Identifier: Q9BXR5
Protein name: Toll-like receptor 10

Text-mined or predicted regulation:
1. NFKB1 complex induces transcription of TLR10 [ExTRI; PMID 21152300]
2. NFKB1+NFKB2 complex induces transcription of TLR10 [ExTRI; PMID 21152300]
3. NFKB1+REL complex induces transcription of TLR10 [ExTRI; PMID 21152300]
4. NFKB1+RELA complex induces transcription of TLR10 [ExTRI; PMID 21152300]
5. NFKB1+RELB complex induces transcription of TLR10 [ExTRI; PMID 21152300]
6. NFKB2 complex induces transcription of TLR10 [ExTRI; PMID 21152300]
7. NFKB2+REL complex induces transcription of TLR10 [ExTRI; PMID 21152300]
8. NFKB2+RELA complex induces transcription of TLR10 [ExTRI; PMID 21152300]
9. NFKB2+RELB complex induces transcription of TLR10 [ExTRI; PMID 21152300]
10. REL complex induces transcription of TLR10 [ExTRI; PMID 21152300]
11. RELA complex induces transcription of TLR10 [ExTRI; PMID 21152300]
12. RELA+RELB complex induces transcription of TLR10 [ExTRI; PMID 21152300]
13. RELB complex induces transcription of TLR10 [ExTRI; PMID 21152300]
14. REL+RELA complex induces transcription of TLR10 [ExTRI; PMID 21152300]
15. REL+RELB complex induces transcription of TLR10 [ExTRI; PMID 21152300]
16. Transcription factors without a cited paper, each regulates transcription of TLR10: BATF, BCL11A, CEBPB, E2F6, EBF1, EP300, IRF4, JUND, MEF2A, MEF2C, NFKB1, PAX5, PBX3, POU2F2, SIX5, SMARCC1, SMC3, SP1, SPI1, SRF, TBP, TCF12, TFAP2A, TFAP2C, WRNIP1, YY1 [ENCODE-distal]; CTCF [ENCODE-distal, PAZAR, DoRothEA confidence D]; RAD21 [ENCODE-distal, ENCODE-proximal]